Organism: Mohoua ochrocephala. Proteins placed by automatic annotation (unreviewed entries).

Sub-pathway: CTP from UDP
Step 2 of 2: CTP synthase (glutamine hydrolyzing) (EC 6.3.4.2). Genes: Ctps2 (MOHOCH_R03766, A0A7K7X050), Ctps1 (MOHOCH_R01009, A0A7K7X613)
  UTP + L-glutamine + ATP + H2O = CTP + L-glutamate + ADP + phosphate + 2 H(+) [RHEA:26426]

Pathway: CTP biosynthesis via de novo pathway (pyrimidine metabolism) in Mohoua ochrocephala.
